Cobalamine/B12 biosynthesis in Lentisphaeria bacterium

Genome GCA_022009855.1 (Other_Bacteria); 15 of 24 orthologous groups present.

- CobF, Precorrin-2 methylase (COG2243; EC 2.1.1.130): L6W00_12810 (UKI34179.1, 229 aa)
  precorrin-2 + S-adenosyl-L-methionine = precorrin-3A + S-adenosyl-L-homocysteine + H(+)
- CobJ, Precorrin-3B methylase (COG1010; EC 2.1.1.131): L6W00_19645 (UKI30177.1, 144 aa)
  precorrin-3B + S-adenosyl-L-methionine = precorrin-4 + S-adenosyl-L-homocysteine + 3 H(+)
- CobL, Precorrin-6B methylase 1 (COG2241; EC 2.1.1.132): L6W00_19660 (UKI34765.1, 346 aa)
  precorrin-6B + 2 S-adenosyl-L-methionine = precorrin-8X + 2 S-adenosyl-L-homocysteine + CO2 + 3 H(+)
- CobL, Precorrin-6B methylase 2 (COG2242; EC 2.1.1.132): L6W00_19660 (UKI34765.1, 346 aa)
  precorrin-6B + 2 S-adenosyl-L-methionine = precorrin-8X + 2 S-adenosyl-L-homocysteine + CO2 + 3 H(+)
- CobB, Cobyrinic acid a,c-diamide synthase (COG1797; EC 6.3.5.9;EC6.3.5.11): L6W00_19640 (UKI30176.1, 451 aa)
  hydrogenobyrinate + 2 L-glutamine + 2 ATP + 2 H2O = hydrogenobyrinate a,c-diamide + 2 L-glutamate + 2 ADP + 2 phosphate + 2 H(+); cob(II)yrinate + 2 L-glutamine + 2 ATP + 2 H2O = cob(II)yrinate a,c diamide + 2 L-glutamate + 2 ADP + 2 phosphate + 2 H(+)
- CobN, Cobalamin biosynthesis protein CobN, Mg-chelatase (COG1429; EC 6.6.1.2): L6W00_04375 (UKI32799.1, 216 aa), L6W00_04380 (UKI34910.1, 261 aa)
  hydrogenobyrinate a,c-diamide + Co(2+) + ATP + H2O = cob(II)yrinate a,c diamide + ADP + phosphate + 5 H(+)
- BtuR, ATP:corrinoid adenosyltransferase (COG2109; EC 2.5.1.17): L6W00_19680 (UKI30179.1, 176 aa)
  (1) 2 cob(II)alamin + reduced [electron-transfer flavoprotein] + 2 ATP = 2 adenosylcob(III)alamin + 2 triphosphate + oxidized [electron-transfer flavoprotein] + 3 H(+). (2) 2 cob(II)yrinate a,c diamide + reduced [electron-transfer flavoprotein] + 2 ATP = 2 adenosylcob(III)yrinate a,c-diamide + 2 triphosphate + oxidized [electron-transfer flavoprotein] + 3 H(+)
- CobQ, Cobyric acid synthase (COG1492; EC 6.3.5.10): L6W00_19685 (UKI34767.1, 117 aa), L6W00_19690 (UKI30180.1, 194 aa), L6W00_19695 (UKI30181.1, 124 aa)
  adenosylcob(III)yrinate a,c-diamide + 4 L-glutamine + 4 ATP + 4 H2O = adenosylcob(III)yrate + 4 L-glutamate + 4 ADP + 4 phosphate + 4 H(+)
- CbiB, Cobalamin biosynthesis protein CobD/CbiB (COG1270; EC 6.3.1.10): L6W00_19625 (UKI30173.1, 66 aa)
  (1) (R)-1-aminopropan-2-yl phosphate + adenosylcob(III)yrate + ATP = adenosylcob(III)inamide phosphate + ADP + phosphate + H(+). (2) (R)-1-aminopropan-2-ol + adenosylcob(III)yrate + ATP = adenosylcob(III)inamide + ADP + phosphate + H(+)
- CobU, Adenosyl cobinamide kinase/adenosyl cobinamide phosphate guanylyltransferase (COG2087; EC 2.7.7.62;EC 2.7.1.156): L6W00_19615 (UKI30171.1, 181 aa)
  adenosylcob(III)inamide phosphate + GTP + H(+) = adenosylcob(III)inamide-GDP + diphosphate; (1) adenosylcob(III)inamide + GTP = adenosylcob(III)inamide phosphate + GDP + H(+). (2) adenosylcob(III)inamide + ATP = adenosylcob(III)inamide phosphate + ADP + H(+)
- CobS, Cobalamin synthase CobS (adenosylcobinamide-GDP ribazoletransferase) (COG0368; EC 2.7.8.26): L6W00_19605 (UKI30169.1, 271 aa)
  (1) alpha-ribazole + adenosylcob(III)inamide-GDP = adenosylcob(III)alamin + GMP + H(+). (2) alpha-ribazole 5'-phosphate + adenosylcob(III)inamide-GDP = adenosylcob(III)alamin 5'-phosphate + GMP + H(+)
- CbiK, Cobalamin biosynthesis protein CbiK, Co2+ chelatase (COG4822; EC 4.99.1.3): L6W00_19710 (UKI30182.1, 240 aa)
  (1) Co-sirohydrochlorin + 2 H(+) = sirohydrochlorin + Co(2+). (2) Co-precorrin-2 + 3 H(+) = precorrin-2 + Co(2+)
- CbiG, Cobalt-precorrin 5A hydrolase (COG2073; EC 3.7.1.12): L6W00_19650 (UKI34764.1, 276 aa)
  Co-precorrin-5A + H2O = Co-precorrin-5B + acetaldehyde + H(+)
- CbiD, Cobalt-precorrin-5B methyltransferase (COG1903; EC 2.1.1.195): L6W00_19665 (UKI30178.1, 361 aa)
  Co-precorrin-5B + S-adenosyl-L-methionine = Co-precorrin-6A + S-adenosyl-L-homocysteine
- CobT, NaMN:DMB phosphoribosyltransferase (COG2038; EC 2.4.2.21): L6W00_19610 (UKI30170.1, 355 aa)
  5,6-dimethylbenzimidazole + nicotinate beta-D-ribonucleotide = alpha-ribazole 5'-phosphate + nicotinate + H(+)
Not found in this genome: CysG (COG0007), CobM (COG2875), CobK (COG2099), CobH (COG2082), CobT2 (COG4547), PduO (COG2096), CobY (COG2266), SirB (COG2138), CbiZ (COG1865)
